A KEGG organism pathway
Organism: Butyrivibrio fibrisolvens (Prokaryotes > Bacteria > Clostridia > Butyrivibrio)
Projected from a reference pathway through KEGG orthologs, so not all of it need apply to this organism.

Interactions and regulation (reference wiring, genes placed by orthology)
- Bacitracin is linked to the complex of CIY_24270 [braE] + CIY_24280 [braD] (relation type not given).
- CIY_24300 [braR] induces expression of CIY_24280 [braD] and CIY_24270 [braE].
- The complex of CIY_20970 [cheA] + CIY_02080 [mcp] group (CIY_02080 [mcp], CIY_04170 [mcp], CIY_04850 [mcp], CIY_05730 [mcp], CIY_05810 [mcp], CIY_07520 [mcp], CIY_07660 [mcp], CIY_08190 [mcp], CIY_11240 [mcp], CIY_11490 [mcp], CIY_14330 [mcp], CIY_15810 [mcp], CIY_15990 [mcp], CIY_22520 [mcp], CIY_22540 [mcp], CIY_29890 [mcp], CIY_32370 [mcp], CIY_32380 [mcp]) + CIY_16000 [cheW]/CIY_20960 [cheW] activates CIY_14760 [cheY]/CIY_21110 [cheY], CIY_20980 [cheB]/CIY_20990 [cheB] and CIY_17660 [cheV] by phosphorylation.
- CIY_20980 [cheB]/CIY_20990 [cheB] inhibits CIY_02080 [mcp] group by demethylation.
- CIY_18140 [cheR] activates CIY_02080 [mcp] group by methylation.
- CIY_03240 [yesM]/CIY_07350 [yesM] activates CIY_00270 [yesN] group (CIY_00270 [yesN], CIY_02170 [yesN], CIY_03250 [yesN], CIY_10150 [yesN]) by phosphorylation.
- CIY_28530 [flgM] inhibits CIY_20920 [fliA].

Genes
- CIY_26240: Trypsin-like serine proteases, typically periplasmic, contain C-terminal PDZ domain [K04771; EC 3.4.21.107]
- CIY_10440: Flagellin and related hook-associated proteins [K02406]
- CIY_10450: Flagellin and related hook-associated proteins [K02406]
- CIY_12420: Flagellin and related hook-associated proteins [K02406]
- CIY_28400: Flagellin and related hook-associated proteins [K02406]
- CIY_29390: Flagellin and related hook-associated proteins [K02406]
- CIY_20920: RNA polymerase, sigma 28 subunit, SigD/FliA/WhiG [K02405]
- CIY_14780: Response regulators consisting of a CheY-like receiver domain and a winged-helix DNA-binding domain [K07775]
- CIY_17620: Response regulators consisting of a CheY-like receiver domain and a winged-helix DNA-binding domain [K07775]
- CIY_30560: ATPase involved in DNA replication initiation [K02313]
- CIY_24270: Predicted permease. [K19084]
- CIY_24280: ABC-type antimicrobial peptide transport system, ATPase component [K19083]
- CIY_24300: Response regulators consisting of a CheY-like receiver domain and a winged-helix DNA-binding domain [K19082]
- CIY_31490: Predicted membrane protein involved in D-alanine export [K03739]
- CIY_33080: Malic enzyme [K00027; EC 1.1.1.38]
- CIY_22550: Nitrate/nitrite transporter [K08177]
- CIY_28450: carbon storage regulator (csrA) [K03563]
- CIY_29310: hypothetical protein [K02651]
- CIY_29350: Flp pilus assembly protein, ATPase CpaF [K02283; EC 7.4.2.8]
- CIY_29340: Flp pilus assembly protein TadB [K12510]
- CIY_29320: Bacterial type II secretion system protein F domain. [K12511]
- CIY_02620: Uncharacterized protein related to glutamine synthetase [K01915; EC 6.3.1.2]
- CIY_15190: Uncharacterized protein related to glutamine synthetase [K01915; EC 6.3.1.2]
- CIY_15220: L-glutamine synthetase [K01915; EC 6.3.1.2]
- CIY_01200: acetyl-CoA acetyltransferases [K00626; EC 2.3.1.9]
- CIY_18140: Methylase of chemotaxis methyl-accepting proteins [K00575; EC 2.1.1.80]
- CIY_02080: Methyl-accepting chemotaxis protein [K03406]
- CIY_04170: Methyl-accepting chemotaxis protein [K03406]
- CIY_04850: Methyl-accepting chemotaxis protein [K03406]
- CIY_05730: Methyl-accepting chemotaxis protein [K03406]
- CIY_05810: Cache domain./HAMP domain. [K03406]
- CIY_07520: Methyl-accepting chemotaxis protein [K03406]
- CIY_07660: Methyl-accepting chemotaxis protein [K03406]
- CIY_08190: Methyl-accepting chemotaxis protein [K03406]
- CIY_11240: Methyl-accepting chemotaxis protein [K03406]
- CIY_11490: Methyl-accepting chemotaxis protein [K03406]
- CIY_14330: Methyl-accepting chemotaxis protein [K03406]
- CIY_15810: Methyl-accepting chemotaxis protein [K03406]
- CIY_15990: Methyl-accepting chemotaxis protein [K03406]
- CIY_22520: Methyl-accepting chemotaxis protein [K03406]
- CIY_22540: Methyl-accepting chemotaxis protein [K03406]
- CIY_29890: Methyl-accepting chemotaxis protein [K03406]
- CIY_32370: Methyl-accepting chemotaxis protein [K03406]
- CIY_32380: hypothetical protein [K03406]
- CIY_16000: Chemotaxis signal transduction protein [K03408]
- CIY_20960: Chemotaxis signal transduction protein [K03408]
- CIY_20970: Chemotaxis protein histidine kinase and related kinases [K03407; EC 2.7.13.3]
- CIY_14760: Response regulator containing CheY-like receiver, AAA-type ATPase, and DNA-binding domains [K03413]
- CIY_21110: Response regulator containing CheY-like receiver, AAA-type ATPase, and DNA-binding domains [K03413]
- CIY_20980: Chemotaxis response regulator containing a CheY-like receiver domain and a methylesterase domain [K03412; EC 3.1.1.61, 3.5.1.44]
- CIY_20990: Chemotaxis response regulator containing a CheY-like receiver domain and a methylesterase domain [K03412; EC 3.1.1.61, 3.5.1.44]
- CIY_17660: Chemotaxis signal transduction protein [K03415]
- CIY_03240: Predicted signal transduction protein with a C-terminal ATPase domain [K07718; EC 2.7.13.3]
- CIY_07350: Histidine kinase-, DNA gyrase B-, and HSP90-like ATPase./Histidine kinase./HAMP domain. [K07718; EC 2.7.13.3]
- CIY_00270: Response regulator containing CheY-like receiver domain and AraC-type DNA-binding domain [K07720]
- CIY_02170: Response regulator containing CheY-like receiver domain and AraC-type DNA-binding domain [K07720]
- CIY_03250: Response regulator containing CheY-like receiver domain and AraC-type DNA-binding domain [K07720]
- CIY_10150: hypothetical protein [K07720]
- CIY_22280: Protein-tyrosine-phosphatase [K25307; EC 3.1.3.48]
- CIY_10500: Glycosyl hydrolase family 9./N-terminal ig-like domain of cellulase. [K01179; EC 3.2.1.4]
- CIY_16470: Glycosyl hydrolase family 9. [K01179; EC 3.2.1.4]
- CIY_21950: Endoglucanase [K01179; EC 3.2.1.4]
- CIY_21980: Endoglucanase [K01179; EC 3.2.1.4]
- CIY_23350: Endoglucanase [K01179; EC 3.2.1.4]
- CIY_33540: Endoglucanase [K01179; EC 3.2.1.4]
- CIY_28530: Anti-sigma-28 factor, FlgM. [K02398]

The pathway described above: Two-component system - Butyrivibrio fibrisolvens
KEGG pathway bfi02020
Class: Environmental Information Processing > Signal transduction

Two-component signal transduction systems enable bacteria to sense, respond, and adapt to changes in their environment or in their intracellular state. Each two-component system consists of a sensor protein-histidine kinase (HK) and a response regulator (RR). In the prototypical two-component pathway, the sensor HK phosphorylates its own conserved His residue in response to a signal(s) in the environment. Subsequently, the phosphoryl group of HK is transferred onto a specific Asp residue on the RR. The activated RR can then effect changes in cellular physiology, often by regulating gene expression. Two-component pathways thus often enable cells to sense and respond to stimuli by inducing changes in transcription.
